2-deoxy-D-ribose 1-phosphate degradation in Buchananella hordeovulneris

Class: Carbohydrate degradation. Proteins placed by automatic annotation (unreviewed entries).

Sub-pathway: D-glyceraldehyde 3-phosphate and acetaldehyde from 2-deoxy-alpha-D-ribose 1-phosphate
Step 2 of 2: deoxyribose-phosphate aldolase (EC 4.1.2.4). Genes: deoC (BSZ40_01750, A0A1Q5PZQ9)
  2-deoxy-D-ribose 5-phosphate = D-glyceraldehyde 3-phosphate + acetaldehyde [RHEA:12821]
